L-lysine biosynthesis via DAP pathway in Absicoccus porci

Class: Amino-acid biosynthesis. Proteins placed by automatic annotation (unreviewed entries).

Sub-pathway: (S)-tetrahydrodipicolinate from L-aspartate
Step 1 of 4: aspartate kinase (EC 2.7.2.4). Genes: EDX97_08750 (A0A3N0HY71)
  L-aspartate + ATP = 4-phospho-L-aspartate + ADP [RHEA:23776]
Step 2 of 4: aspartate-semialdehyde dehydrogenase (EC 1.2.1.11). Genes: asd (EDX97_08745, A0A3N0I052)
  L-aspartate 4-semialdehyde + phosphate + NADP(+) = 4-phospho-L-aspartate + NADPH + H(+) [RHEA:24284]
Step 3 of 4: 4-hydroxy-tetrahydrodipicolinate synthase (EC 4.3.3.7). Genes: dapA (EDX97_00490, A0A3N0I3E2)
  L-aspartate 4-semialdehyde + pyruvate = (2S,4S)-4-hydroxy-2,3,4,5-tetrahydrodipicolinate + H2O + H(+) [RHEA:34171]
Step 4 of 4: 4-hydroxy-tetrahydrodipicolinate reductase (EC 1.17.1.8). Genes: dapB (EDX97_00495, A0A3N0I2G4)
  (S)-2,3,4,5-tetrahydrodipicolinate + NAD(+) + H2O = (2S,4S)-4-hydroxy-2,3,4,5-tetrahydrodipicolinate + NADH + H(+) [RHEA:35323]
  (S)-2,3,4,5-tetrahydrodipicolinate + NADP(+) + H2O = (2S,4S)-4-hydroxy-2,3,4,5-tetrahydrodipicolinate + NADPH + H(+) [RHEA:35331]

Sub-pathway: DL-2,6-diaminopimelate from LL-2,6-diaminopimelate
Step 1 of 1: diaminopimelate epimerase (EC 5.1.1.7). Genes: dapF (EDX97_01175, A0A3N0I3Y4)
  (2S,6S)-2,6-diaminopimelate = meso-2,6-diaminopimelate [RHEA:15393]

Sub-pathway: L-lysine from DL-2,6-diaminopimelate
Step 1 of 1: diaminopimelate decarboxylase (EC 4.1.1.20). Genes: lysA (EDX97_00485, A0A3N0I254)
  meso-2,6-diaminopimelate + H(+) = L-lysine + CO2 [RHEA:15101]
